A KEGG organism pathway
Organism: Streptomyces californicus (Prokaryotes > Bacteria > Actinomycetota > Streptomyces)
Genes are placed on KEGG's reference pathway by orthology. The organism may not use every step.
Only part of this genome's gene assignments is listed here.

Genes:
* prcA (I6J39_05340): proteasome subunit alpha [K03432; EC 3.4.25.1]
* prcB (I6J39_05345): proteasome subunit beta [K03433; EC 3.4.25.1]
* arc (I6J39_05360): proteasome-associated ATPase [K13527]

Name of this pathway: Proteasome - Streptomyces californicus
KEGG pathway scal03050
Class: Genetic Information Processing > Folding, sorting and degradation

The proteasome is a protein-destroying apparatus involved in many essential cellular functions, such as regulation of cell cycle, cell differentiation, signal transduction pathways, antigen processing for appropriate immune responses, stress signaling, inflammatory responses, and apoptosis. It is capable of degrading a variety of cellular proteins in a rapid and timely fashion and most substrate proteins are modified by ubiquitin before their degradation by the proteasome. The proteasome is a large protein complex consisting of a proteolytic core called the 20S particle and ancillary factors that regulate its activity in various ways. The most common form is the 26S proteasome containing one 20S core particle and two 19S regulatory particles that enable the proteasome to degrade ubiquitinated proteins by an ATP-dependent mechanism. Another form is the immunoproteasome containing two 11S regulatory particles, PA28 alpha and PA28 beta, which are induced by interferon gamma under the conditions of intensified immune response. Other regulatory particles include PA28 gamma and PA200. Although PA28 gamma also belongs to a family of activators of the 20S proteasome, it is localized within the nucleus and forms a homoheptamer. PA28 gamma has been implicated in the regulation of cell cycle progression and apoptosis. PA200 has been identified as a large nuclear protein that stimulates proteasomal hydrolysis of peptides.
